AGORA2 Flavobacterium cheniae CGMCC 16844: genome-scale metabolic model of Flavobacterium cheniae CGMCC 16844 (version 2.01)
AGORA2 reconstructs the metabolism of human-associated microbes: drafts from KBase/ModelSEED refined with the DEMETER pipeline (Heinken et al. 2023, PMID 36658342).

The model has 947 reactions, 921 metabolites and 482 genes. Metabolites by compartment: cytosol 789, extracellular space 66, periplasm 66.

Subsystems (reactions, genes):
- Transport, periplasmatic: 133, 0
- Fatty acid synthesis: 105, 9
- Glycerophospholipid metabolism: 93, 11
- Exchange/demand reaction: 73, 99
- Nucleotide interconversion: 52, 23
- Valine, leucine, and isoleucine metabolism: 33, 21
- Lipopolysaccharide biosynthesis: 30, 12
- Folate metabolism: 21, 17
- Ubiquinone and other terpenoid-quinone biosynthesis: 19, 6
- Glycolysis/gluconeogenesis: 18, 18
- Peptide metabolism: 18, 3
- Citric acid cycle: 16, 12
- Cell wall biosynthesis: 16, 13
- Tryptophan metabolism: 15, 13
- NAD metabolism: 15, 11
- Histidine metabolism: 15, 13
- Glycine, serine, alanine, and threonine metabolism: 13, 16
- Vitamin B2 metabolism: 12, 9
- Pyrimidine synthesis: 12, 16
- Terpenoid backbone biosynthesis: 12, 2
- Arginine and proline metabolism: 11, 8
- CoA synthesis: 11, 8
- Purine synthesis: 11, 10
- Methionine and cysteine metabolism: 11, 12
- Phenylalanine metabolism: 11, 10
- Pentose phosphate pathway: 11, 11
- Reactions with no subsystem: 10, 8
- Pyrimidine catabolism: 10, 7
- Fatty acid oxidation: 9, 8
- Purine catabolism: 8, 7
- Aminosugar metabolism: 8, 9
- Heme synthesis: 8, 7
- Vitamin B6 metabolism: 8, 7
- Glutamate metabolism: 7, 7
- Vitamin B12 metabolism: 6, 1
- Pyruvate metabolism: 6, 10
- Alanine and aspartate metabolism: 6, 7
- Lysine metabolism: 6, 5
- Fructose and mannose metabolism: 6, 7
- Butanoate metabolism: 4, 6
- Nucleotide salvage pathway: 4, 4
- Tetrahydrobiopterin metabolism: 4, 4
- Cholesterol metabolism: 4, 2
- Unassigned: 4, 4
- Propanoate metabolism: 3, 6
- Others: 3, 3
- Squalene and cholesterol synthesis: 3, 3
- Galactose metabolism: 3, 3
- ROS detoxification: 3, 8
- Thiamine metabolism: 3, 5
- Tyrosine metabolism: 2, 5
- Aminobenzoate degradation: 2, 4
- Transport, extracellular: 2, 3
- Nucleotide sugar metabolism: 2, 4
- Urea cycle: 2, 1
- tRNA Charging: 2, 2
- Nitrogen metabolism: 2, 2
- Carbon fixation pathways in prokaryotes: 1, 1
- Pentose and glucuronate interconversions: 1, 1
- Glutathione metabolism: 1, 3
- Beta-alanine metabolism: 1, 1
- Biotin metabolism: 1, 3
- Miscellaneous: 1, 4
- Benzoate degradation: 1, 1
- Glyoxylate and dicarboxylate metabolism: 1, 1
- Oxidative phosphorylation: 1, 1
- Sulfur metabolism: 1, 2